A KEGG organism pathway
Organism: Candidatus Nitrosocaldus cavascurensis (Prokaryotes > Archaea > Nitrososphaerota > Nitrosocaldus)
Genes are placed on KEGG's reference pathway by orthology. The organism may not use every step.

Genes
- eIf-2a (NCAV_1639): translation initiation factor 2 subunit 1 [K03237]
- NCAV_1548: protein transport protein SEC61 subunit gamma and related proteins [K07342]
- NCAV_1715: transitional endoplasmic reticulum ATPase [K13525]

The pathway described above: Protein processing in endoplasmic reticulum - Candidatus Nitrosocaldus cavascurensis
KEGG pathway ncv04141
Class: Genetic Information Processing > Folding, sorting and degradation

The endoplasmic reticulum (ER) is a subcellular organelle where proteins are folded with the help of lumenal chaperones. Newly synthesized peptides enter the ER via the sec61 pore and are glycosylated. Correctly folded proteins are packaged into transport vesicles that shuttle them to the Golgi complex. Misfolded proteins are retained within the ER lumen in complex with molecular chaperones. Proteins that are terminally misfolded bind to BiP and are directed toward degradation through the proteasome in a process called ER-associated degradation (ERAD). Accumulation of misfolded proteins in the ER causes ER stress and activates a signaling pathway called the unfolded protein response (UPR). In certain severe situations, however, the protective mechanisms activated by the UPR are not sufficient to restore normal ER function and cells die by apoptosis.
